RASA4B: predicted functional interactions
Reactome functional interaction network. Organism: Homo sapiens.

RASA4B has a predicted functional interaction (classifier score) with RASA2 (0.92), RASAL1 (0.90).